# Proteasome - Gordonia terrae
KEGG pathway gta03050
Organism: Gordonia terrae (Prokaryotes > Bacteria > Actinomycetota > Gordonia)
Projected from a reference pathway through KEGG orthologs, so not all of it need apply to this organism.
Class: Genetic Information Processing > Folding, sorting and degradation

[Genes]
* BCM27_12620: proteasome ATPase [K13527]
* BCM27_12655: proteasome subunit alpha [K03432; EC 3.4.25.1]
* BCM27_12650: proteasome subunit beta [K03433; EC 3.4.25.1]
